Protein lipoylation via endogenous pathway in Pseudoalteromonas rubra

Class: Protein modification. Proteins placed by automatic annotation (unreviewed entries).

Sub-pathway: protein N(6)-(lipoyl)lysine from octanoyl-[acyl-carrier-protein]
Step 1 of 2: lipoyl(octanoyl) transferase (EC 2.3.1.181). Genes: lipB (TW77_06680, A0A0F4QU39)
  octanoyl-[ACP] + L-lysyl-[protein] = N(6)-octanoyl-L-lysyl-[protein] + holo-[ACP] + H(+) [RHEA:17665]
Step 2 of 2: lipoyl synthase (EC 2.8.1.8). Genes: lipA (TW77_06685, A0A0F4QUG8)
  [[Fe-S] cluster scaffold protein carrying a second [4Fe-4S](2+) cluster] + N(6)-octanoyl-L-lysyl-[protein] + 2 oxidized [2Fe-2S]-[ferredoxin] + 2 S-adenosyl-L-methionine + 4 H(+) = [[Fe-S] cluster scaffold protein] + N(6)-[(R)-dihydrolipoyl]-L-lysyl-[protein] + 4 Fe(3+) + 2 hydrogen sulfide + 2 5'-deoxyadenosine + 2 L-methionine + 2 reduced [2Fe-2S]-[ferredoxin] [RHEA:16585]
